Vesicle trafficking > post-Golgi trafficking > target membrane fusion > membrane fusion complexes > Qb-type SNARE components
Pisum sativum, MapMan bin assignment (PLAZA 5.0)

Identifier: 22.3.5.1.2
Parent bin: Vesicle trafficking > post-Golgi trafficking > target membrane fusion > membrane fusion complexes
Child terms with annotated genes: Vesicle trafficking > post-Golgi trafficking > target membrane fusion > membrane fusion complexes > Qb-type SNARE components > VTI-group component (4); Vesicle trafficking > post-Golgi trafficking > target membrane fusion > membrane fusion complexes > Qb-type SNARE components > membrin-group component (2); Vesicle trafficking > post-Golgi trafficking > target membrane fusion > membrane fusion complexes > Qb-type SNARE components > GOS-group component (3); Vesicle trafficking > post-Golgi trafficking > target membrane fusion > membrane fusion complexes > Qb-type SNARE components > NPSN-group component (3); Vesicle trafficking > post-Golgi trafficking > target membrane fusion > membrane fusion complexes > Qb-type SNARE components > Sec20-group component (2)

Vesicle trafficking > post-Golgi trafficking > target membrane fusion > membrane fusion complexes > Qb-type SNARE components > VTI-group component (4):
Psat1g070440 Psat2g126400 Psat3g199440 Psat5g199400

Vesicle trafficking > post-Golgi trafficking > target membrane fusion > membrane fusion complexes > Qb-type SNARE components > membrin-group component (2):
Psat5g209680 Psat2g018160

Vesicle trafficking > post-Golgi trafficking > target membrane fusion > membrane fusion complexes > Qb-type SNARE components > GOS-group component (3):
Psat0s2427g0040 Psat5g304720 Psat7g259720

Vesicle trafficking > post-Golgi trafficking > target membrane fusion > membrane fusion complexes > Qb-type SNARE components > NPSN-group component (3):
Psat0s2012g0160 Psat1g017680 Psat4g076600

Vesicle trafficking > post-Golgi trafficking > target membrane fusion > membrane fusion complexes > Qb-type SNARE components > Sec20-group component (2):
Psat7g046400, Psat1g170520
